MapMan bin: Chromatin organisation > epigenetic state regulation > RNA-directed DNA methylation (RdDM) pathway > RNA polymerase-IV branch (siRNA generation) > chromatin remodeling factor *(CLSY1/2)
Species: Solanum tuberosum
Database: MapMan bin assignment (Mercator4 v7, UniTato)
Identifier: 11.5.1.1.3
Parent bin: Chromatin organisation > epigenetic state regulation > RNA-directed DNA methylation (RdDM) pathway > RNA polymerase-IV branch (siRNA generation)

Genes assigned to this bin (1):
- Soltu.DM.06G010310
